Entner-Doudoroff pathway in Rheinheimera nanhaiensis E407-8

Class: Carbohydrate metabolism. Proteins placed by automatic annotation (unreviewed entries).

Member: phosphogluconate dehydratase (EC 4.2.1.12). Genes: edd (RNAN_2149, I1DYM9)
  6-phospho-D-gluconate = 2-dehydro-3-deoxy-6-phospho-D-gluconate + H2O [RHEA:17277]
